EMBL GEMs Blastococcus saxobsidens DD2: Tyrosine, Tryptophan, and Phenylalanine Metabolism
Organism: Blastococcus saxobsidens DD2
21 reactions and 21 genes.
The model file names no subsystems; reactions are grouped by the subsystem or pathway that their identifiers have in BiGG, VMH, KEGG or MetaCyc, so a group may be only a fragment of its pathway.

1. 3-deoxy-D-arabino-heptulosonate 7-phosphate synthetase (DDPA), EC 2.5.1.54
   D-Erythrose 4-phosphate + H2O + Phosphoenolpyruvate -> 2-Dehydro-3-deoxy-D-arabino-heptonate 7-phosphate + Phosphate  (cytosol)
   Genes: WP_014376868.1 or WP_041776335.1

2. 3-dehydroquinate synthase (DHQS), EC 4.2.3.4
   2-Dehydro-3-deoxy-D-arabino-heptonate 7-phosphate -> 3-Dehydroquinate + Phosphate  (cytosol)
   Genes: WP_014376136.1

3. 3-dehydroquinate dehydratase, irreversible (DHQTi), EC 4.2.1.10
   3-Dehydroquinate -> 3-Dehydroshikimate + H2O  (cytosol)
   Genes: WP_014376137.1

4. Shikimate dehydrogenase (SHK3Dr), EC 1.1.1.282
   3-Dehydroshikimate + H+ + NADPH <-> NADP+ + Shikimate  (cytosol)
   Genes: WP_014376132.1

5. Shikimate kinase (SHKK), EC 2.7.1.71
   ATP + Shikimate -> ADP + H+ + Shikimate 5-phosphate  (cytosol)
   Genes: WP_014376135.1

6. 3-phosphoshikimate 1-carboxyvinyltransferase (PSCVT), EC 2.5.1.19
   Phosphoenolpyruvate + Shikimate 5-phosphate <-> 5-O-(1-Carboxyvinyl)-3-phosphoshikimate + Phosphate  (cytosol)
   Genes: WP_014377714.1

7. Chorismate synthase (CHORS), EC 4.2.3.5
   5-O-(1-Carboxyvinyl)-3-phosphoshikimate -> Chorismate + Phosphate  (cytosol)
   Genes: WP_014376134.1

8. Anthranilate synthase (ANS), EC 4.1.3.27
   Chorismate + L-Glutamine -> Anthranilate + L-Glutamate + H+ + Pyruvate  (cytosol)
   Genes: WP_014376064.1 or WP_014377260.1

9. Anthranilate phosphoribosyltransferase (ANPRT), EC 2.4.2.18
   Anthranilate + 5-Phospho-alpha-D-ribose 1-diphosphate -> Diphosphate + N-(5-Phospho-D-ribosyl)anthranilate  (cytosol)
   Genes: WP_014375906.1

10. Phosphoribosylanthranilate isomerase (irreversible) (PRAIi), EC 5.3.1.24
   N-(5-Phospho-D-ribosyl)anthranilate -> 1-(2-Carboxyphenylamino)-1-deoxy-D-ribulose 5-phosphate  (cytosol)
   Genes: WP_014376054.1

11. Indole-3-glycerol-phosphate synthase (IGPS), EC 4.1.1.48
   1-(2-Carboxyphenylamino)-1-deoxy-D-ribulose 5-phosphate + H+ -> C'-(3-Indolyl)-glycerol 3-phosphate + CO2 + H2O  (cytosol)
   Genes: WP_083878158.1

12. Tryptophan synthase (indoleglycerol phosphate) (TRPS1), EC 4.2.1.20
   C'-(3-Indolyl)-glycerol 3-phosphate + L-Serine -> Glyceraldehyde 3-phosphate + H2O + L-Tryptophan  (cytosol)
   Genes: WP_014376068.1 and WP_014376069.1

13. Tryptophan synthase (indoleglycerol phosphate) (TRPS3), EC 4.2.1.20
   C'-(3-Indolyl)-glycerol 3-phosphate -> Glyceraldehyde 3-phosphate + Indole  (cytosol)
   Genes: WP_014376068.1 and WP_014376069.1

14. Tryptophan synthase (indole) (TRPS2), EC 4.2.1.20
   Indole + L-Serine -> H2O + L-Tryptophan  (cytosol)
   Genes: WP_014376068.1 and WP_014376069.1

15. Phenylalanine transaminase (PHETA1), EC 2.6.1.9
   2-Oxoglutarate + L-Phenylalanine <-> L-Glutamate + Phenylpyruvate  (cytosol)
   Genes: WP_014378022.1 or WP_083877922.1 or WP_085972556.1

16. Tyrosine transaminase (TYRTA), EC 2.6.1.1, 2.6.1.5, 2.6.1.57
   2-Oxoglutarate + L-Tyrosine <-> 3-(4-Hydroxyphenyl)pyruvate + L-Glutamate  (cytosol)
   Genes: WP_014378022.1 or WP_083877922.1 or WP_085972556.1

17. Indolepyruvate ferredoxin oxidoreductase (phenylpyvurate) (IOR2b)
   CoA + Phenylpyruvate + Ferredoxin (oxidized form 4:2) <-> CO2 + H+ + Phenylacetyl-CoA + Ferredoxin (reduced form 4:2)  (cytosol)

18. Chorismate mutase (CHORM), EC 5.4.99.5
   Chorismate -> Prephenate  (cytosol)
   Genes: WP_014376264.1

19. Prephenate dehydrogenase (PPND), EC 1.3.1.12
   NAD+ + Prephenate -> 3-(4-Hydroxyphenyl)pyruvate + CO2 + NADH  (cytosol)
   Genes: WP_041775560.1

20. Prephenate dehydratase (PPNDH), EC 4.2.1.91
   H+ + Prephenate -> CO2 + H2O + Phenylpyruvate  (cytosol)
   Genes: WP_041775537.1

21. Indole 3 pyruvate decarboxylase (INDPYRD), EC 4.1.1.74
   H+ + Indolepyruvate <-> CO2 + Indole 3 acetaldehyde  (cytosol)